Protein biosynthesis > organelle machinery > plastidial ribosome > small ribosomal subunit proteome > component psRPS14
Cenchrus purpureus, MapMan bin assignment (PLAZA 5.0)

Identifier: 17.7.2.2.14
Parent bin: Protein biosynthesis > organelle machinery > plastidial ribosome > small ribosomal subunit proteome

Genes assigned to this bin (1):
- GWHGAORA054664
